O-Antigen nucleotide sugar biosynthesis - Blautia liquoris
KEGG pathway bliq00541
Organism: Blautia liquoris (Prokaryotes > Bacteria > Clostridia > Blautia)
The steps and any description are KEGG's general ones. This genome's genes are matched to them by orthology.
Class: Metabolism > Glycan biosynthesis and metabolism

The O-antigen is a repetitive glycan polymer with a repeat unit of two to six sugar residues, and comprises the outermost and immunogenic domain of the lipopolysaccharide (map00540). Most of the sugar residues are derived from nucleotide sugars and the genes for their biosynthesis seem to be well conserved among Gram-negative bacterial species. They include UDP-sugars synthesized from Glc-1P via UDP-Glc or from GlcNAc-1P via UDP-GlcNAc, GDP-sugars synthesized from Fru-6P via GDP-Man, and dTDP-sugars and CDP-sugars synthesized from Glc-1P via dTDP-Glc and CDP-Glc, respectively. CMP-sugars are also synthesized from UDP-GlcNAc. The O-antigen nucleotide sugar biosynthesis genes often form gene clusters with glycosyltransferase genes and other processing genes such as for translocation and polymerization.

## dTDP-L-Rha biosynthesis, Glc-1P => dTDP-L-Rha (module M00793, complete in this genome)
(1) D-Glucose 1-phosphate => dTDP-glucose. dTTP + D-Glucose 1-phosphate <=> Diphosphate + dTDP-glucose (R02328, EC 2.7.7.24). Catalysed by glucose-1-phosphate thymidylyltransferase: INP51_14930, rfbA (INP51_03790).
(2) dTDP-glucose => dTDP-4-oxo-6-deoxy-D-glucose. dTDP-glucose <=> dTDP-4-oxo-6-deoxy-D-glucose + H2O (R06513, EC 4.2.1.46). Catalysed by dTDP-glucose 4,6-dehydratase: INP51_12730, rfbB (INP51_03785).
(3) dTDP-4-oxo-6-deoxy-D-glucose <=> dTDP-4-dehydro-beta-L-rhamnose (R06514, EC 5.1.3.13). Catalysed by dTDP-4-dehydrorhamnose 3,5-epimerase: rfbC (INP51_03795).
(4) dTDP-4-dehydro-beta-L-rhamnose => dTDP-L-rhamnose. dTDP-L-rhamnose + NADP+ <=> dTDP-4-dehydro-beta-L-rhamnose + NADPH + H+ (R02777, EC 1.1.1.133). Catalysed by dTDP-4-dehydrorhamnose reductase: INP51_01165, rfbD (INP51_03860).

## Further reactions
- dTDP-4-oxo-6-deoxy-D-glucose => dTDP-4-amino-4,6-dideoxy-D-galactose. dTDP-4-amino-4,6-dideoxy-D-galactose + 2-Oxoglutarate <=> dTDP-4-oxo-6-deoxy-D-glucose + L-Glutamate (R04438, EC 2.6.1.59). Catalysed by dTDP-4-amino-4,6-dideoxygalactose transaminase: rffA (INP51_03890).

## Other genes on the map
- galE (INP51_00815): UDP-glucose 4-epimerase GalE [K01784; EC 5.1.3.2]
- glf (INP51_09400): UDP-galactopyranose mutase [K01854; EC 5.4.99.9]
- glf (INP51_12910): UDP-galactopyranose mutase [K01854; EC 5.4.99.9]

## Compounds on the reference map, across all species
UDP-glucose; UDP-N-acetyl-alpha-D-glucosamine; UDP-alpha-D-galactose; D-Fructose 6-phosphate; GDP-mannose; D-Glucose 1-phosphate; CMP-N-acetylneuraminate; UDP-glucuronate; UDP-N-acetyl-D-galactosamine; N-Acetylneuraminate; D-Mannose 6-phosphate; GDP-L-fucose; CDP-glucose; UDP-D-galacturonate; D-Mannose 1-phosphate; N-Acetyl-D-mannosamine; dTDP-4-dehydro-beta-L-rhamnose; dTDP-glucose; UDP-N-acetyl-D-mannosamine; CDP-4-dehydro-6-deoxy-D-glucose; GDP-4-dehydro-6-deoxy-D-mannose; CDP-abequose; UDP-L-iduronate; GDP-6-deoxy-D-talose; GDP-6-deoxy-D-mannose; dTDP-6-deoxy-beta-L-talose; dTDP-L-rhamnose; CDP-3,6-dideoxy-D-glucose; CDP-3,6-dideoxy-D-mannose; UDP-alpha-D-galactofuranose; dTDP-4-amino-4,6-dideoxy-D-glucose; CDP-4-dehydro-3,6-dideoxy-D-glucose; dTDP-4-amino-4,6-dideoxy-D-galactose; N-Acetyl-alpha-D-glucosamine 1-phosphate; UDP-N-acetyl-2-amino-2-deoxy-D-glucuronate; UDP-2-acetamido-4-dehydro-2,6-dideoxyglucose; UDP-2-acetamido-4-amino-2,4,6-trideoxy-alpha-D-glucose; dTDP-4-acetamido-4,6-dideoxy-D-glucose; UDP-N-acetyl-D-mannosaminouronate; dTDP-D-fucose; dTDP-4-oxo-6-deoxy-D-glucose; dTDP-3-oxo-6-deoxy-D-glucose; dTDP-3-amino-3,6-dideoxy-D-glucose; UDP-N-acetyl-D-galactosaminuronic acid; CDP-4-dehydro-3,6-dideoxy-D-glucose epimer; CDP-ascarylose; UDP-2,3-diacetamido-2,3-dideoxy-alpha-D-glucuronate; UDP-2,3-diacetamido-2,3-dideoxy-alpha-D-mannuronate; UDP-2-acetamido-2,6-dideoxy-beta-L-arabino-hexos-4-ulose; dTDP-3-amino-3,6-dideoxy-alpha-D-galactopyranose; dTDP-3-dehydro-6-deoxy-alpha-D-galactopyranose; UDP-4-amino-4,6-dideoxy-N-acetyl-beta-L-altrosamine; UDP-2,4-bis(acetamido)-2,4,6-trideoxy-beta-L-altropyranose; 2,4-Bis(acetamido)-2,4,6-trideoxy-beta-L-altropyranose; Pseudaminic acid; CMP-pseudaminic acid; dTDP-3-acetamido-3,6-dideoxy-alpha-D-galactopyranose; UDP-2-acetamido-3-amino-2,3-dideoxy-alpha-D-glucuronate; UDP-2-acetamido-2-deoxy-alpha-D-ribo-hex-3-uluronate; dTDP-4-acetamido-4,6-dideoxy-alpha-D-galactose; GDP-4-dehydro-3,6-dideoxy-alpha-D-mannose; GDP-beta-L-colitose; GDP-4-amino-4,6-dideoxy-alpha-D-mannose; GDP-4-acetamido-4,6-dideoxy-alpha-D-mannose; dTDP-alpha-D-fucofuranose; UDP-2-acetamido-2,6-dideoxy-beta-L-talose; UDP-2-acetamido-2,6-dideoxy-beta-L-lyxo-4-hexulose; UDP-N-acetyl-beta-L-fucosamine; UDP-2-acetamido-2-deoxy-alpha-D-galacturonamide; UDP-2,3-dideoxy-2-acetamido-3-acetamidino-alpha-D-mannuronic acid; UDP-2-acetamido-4-(D-alanylamino)-2,4,6-trideoxy-alpha-D-glucopyranose; UDP-2-acetamido-4-(D-alanylamino)-2,4,6-trideoxy-alpha-D-mannopyranose; 2-Acetamido-4-(D-alanylamino)-2,4,6-trideoxy-D-mannopyranose; 5-N-Acetyl-7-N-(D-alanyl)-legionaminic acid; CMP-5-N-acetyl-7-N-(D-alanyl)-legionaminic acid; UDP-2,4-diacetamido-2,4,6-trideoxy-beta-L-idose; UDP-2,4-diacetamido-2,4,6-trideoxy-beta-L-gulose; 2,4-Diacetamido-2,4,6-trideoxy-beta-L-gulose; 5,7-Diacetamido-3,5,7,9-tetradeoxy-L-glycero-D-galacto-non-2-ulosonic acid; CMP-5,7-diacetamido-3,5,7,9-tetradeoxy-L-glycero-D-galacto-non-2-ulosonic acid; dTDP-3-acetamido-3,6-dideoxy-alpha-D-glucose; UDP-2-acetamido-2,6-dideoxy-beta-L-mannose; UDP-2-acetamido-2,6-dideoxy-beta-L-glucose; UDP-2-acetamido-2,6-dideoxy-alpha-D-galactose; UDP-2-acetamido-2,6-dideoxy-alpha-D-glucose; UDP-2,6-dideoxy-2-acetamidino-beta-L-galactose; UDP-4-amino-4,6-dideoxy-N-acetyl-beta-L-idosamine; GDP-N-formyl-alpha-D-perosamine; UDP-2-acetamido-4-amino-2,4,6-trideoxy-D-galactose; UDP-2-acetamido-2-deoxy-L-altruronic acid

## Modules complete in this genome
- dTDP-L-Rha biosynthesis, Glc-1P => dTDP-L-Rha (M00793)

## Related pathways
- Amino sugar and nucleotide sugar metabolism
